Dimethylallyl diphosphate biosynthesis in Methylocaldum marinum

Class: Isoprenoid biosynthesis. Proteins placed by automatic annotation (unreviewed entries).

Sub-pathway: dimethylallyl diphosphate from (2E)-4-hydroxy-3-methylbutenyl diphosphate
Step 1 of 1: 4-hydroxy-3-methylbut-2-enyl diphosphate reductase (EC 1.17.7.4). Genes: ispH (sS8_2237, A0A250KWN8)
  dimethylallyl diphosphate + 2 oxidized [2Fe-2S]-[ferredoxin] + H2O = (2E)-4-hydroxy-3-methylbut-2-enyl diphosphate + 2 reduced [2Fe-2S]-[ferredoxin] + 2 H(+) [RHEA:24825]
  isopentenyl diphosphate + 2 oxidized [2Fe-2S]-[ferredoxin] + H2O = (2E)-4-hydroxy-3-methylbut-2-enyl diphosphate + 2 reduced [2Fe-2S]-[ferredoxin] + 2 H(+) [RHEA:24488]
